Organism: Flavobacterium rhamnosiphilum. Proteins placed by automatic annotation (unreviewed entries).

Sub-pathway: alpha-ribazole from 5,6-dimethylbenzimidazole
Step 1 of 2: nicotinate-nucleotide--dimethylbenzimidazole phosphoribosyltransferase (EC 2.4.2.21). Genes: cobT (E0I26_15600, A0A4R5F3R7)
  5,6-dimethylbenzimidazole + nicotinate beta-D-ribonucleotide = alpha-ribazole 5'-phosphate + nicotinate + H(+) [RHEA:11196]

Pathway: alpha-ribazole biosynthesis (nucleoside biosynthesis) in Flavobacterium rhamnosiphilum.
